Tyrosine, Tryptophan, and Phenylalanine Metabolism in Phycicoccus jejuensis NRRL B 24460
Subsystem of EMBL GEMs Phycicoccus jejuensis NRRL B 24460, a genome-scale metabolic model of Phycicoccus jejuensis NRRL B 24460. It holds 19 reactions and 20 genes.
The model file names no subsystems; reactions are grouped by the subsystem or pathway that their identifiers have in BiGG, VMH, KEGG or MetaCyc, so a group may be only a fragment of its pathway.

- D-Erythrose 4-phosphate + H2O + Phosphoenolpyruvate -> 2-Dehydro-3-deoxy-D-arabino-heptonate 7-phosphate + Phosphate in the cytosol. 3-deoxy-D-arabino-heptulosonate 7-phosphate synthetase (EC 2.5.1.54), encoded by WP_084696865.1.
- 2-Dehydro-3-deoxy-D-arabino-heptonate 7-phosphate -> 3-Dehydroquinate + Phosphate in the cytosol. 3-dehydroquinate synthase (EC 4.2.3.4), encoded by WP_030528273.1.
- 3-Dehydroquinate -> 3-Dehydroshikimate + H2O in the cytosol. 3-dehydroquinate dehydratase, irreversible (EC 4.2.1.10), encoded by WP_030526781.1.
- 3-Dehydroshikimate + H+ + NADPH <-> NADP+ + Shikimate in the cytosol. Shikimate dehydrogenase (EC 1.1.1.282), encoded by WP_030528269.1.
- ATP + Shikimate -> ADP + H+ + Shikimate 5-phosphate in the cytosol. Shikimate kinase (EC 2.7.1.71), encoded by WP_030528272.1.
- Phosphoenolpyruvate + Shikimate 5-phosphate <-> 5-O-(1-Carboxyvinyl)-3-phosphoshikimate + Phosphate in the cytosol. 3-phosphoshikimate 1-carboxyvinyltransferase (EC 2.5.1.19), encoded by WP_030529144.1.
- 5-O-(1-Carboxyvinyl)-3-phosphoshikimate -> Chorismate + Phosphate in the cytosol. Chorismate synthase (EC 4.2.3.5), encoded by WP_030528271.1.
- Chorismate + L-Glutamine -> Anthranilate + L-Glutamate + H+ + Pyruvate in the cytosol. Anthranilate synthase (EC 4.1.3.27), encoded by WP_030527903.1 or WP_030528321.1.
- Anthranilate + 5-Phospho-alpha-D-ribose 1-diphosphate -> Diphosphate + N-(5-Phospho-D-ribosyl)anthranilate in the cytosol. Anthranilate phosphoribosyltransferase (EC 2.4.2.18), encoded by WP_030528236.1.
- N-(5-Phospho-D-ribosyl)anthranilate -> 1-(2-Carboxyphenylamino)-1-deoxy-D-ribulose 5-phosphate in the cytosol. Phosphoribosylanthranilate isomerase (irreversible) (EC 5.3.1.24), encoded by WP_030529387.1.
- 1-(2-Carboxyphenylamino)-1-deoxy-D-ribulose 5-phosphate + H+ -> C'-(3-Indolyl)-glycerol 3-phosphate + CO2 + H2O in the cytosol. Indole-3-glycerol-phosphate synthase (EC 4.1.1.48), encoded by WP_030528324.1.
- C'-(3-Indolyl)-glycerol 3-phosphate + L-Serine -> Glyceraldehyde 3-phosphate + H2O + L-Tryptophan in the cytosol. Tryptophan synthase (indoleglycerol phosphate) (EC 4.2.1.20), encoded by WP_030528325.1 and WP_030528326.1.
- C'-(3-Indolyl)-glycerol 3-phosphate -> Glyceraldehyde 3-phosphate + Indole in the cytosol. Tryptophan synthase (indoleglycerol phosphate) (EC 4.2.1.20), encoded by WP_030528325.1 and WP_030528326.1.
- Indole + L-Serine -> H2O + L-Tryptophan in the cytosol. Tryptophan synthase (indole) (EC 4.2.1.20), encoded by WP_084696767.1 or (WP_030528325.1 and WP_030528326.1).
- 2-Oxoglutarate + L-Phenylalanine <-> L-Glutamate + Phenylpyruvate in the cytosol. Phenylalanine transaminase (EC 2.6.1.9), encoded by WP_030529542.1 or WP_036829383.1 or WP_036829631.1.
- 2-Oxoglutarate + L-Tyrosine <-> 3-(4-Hydroxyphenyl)pyruvate + L-Glutamate in the cytosol. Tyrosine transaminase (EC 2.6.1.1, 2.6.1.5, 2.6.1.57), encoded by WP_030529542.1 or WP_036829383.1.
- Chorismate -> Prephenate in the cytosol. Chorismate mutase (EC 5.4.99.5), encoded by WP_036829645.1.
- NAD+ + Prephenate -> 3-(4-Hydroxyphenyl)pyruvate + CO2 + NADH in the cytosol. Prephenate dehydrogenase (EC 1.3.1.12), encoded by WP_030529144.1 or WP_036829645.1.
- H+ + Prephenate -> CO2 + H2O + Phenylpyruvate in the cytosol. Prephenate dehydratase (EC 4.2.1.91), encoded by WP_030527126.1.